Pathway: Nitrotoluene degradation - Gluconobacter thailandicus
KEGG pathway gti00633
Organism: Gluconobacter thailandicus (Prokaryotes > Bacteria > Alphaproteobacteria > Gluconobacter)
Genes are placed on KEGG's reference pathway by orthology. The organism may not use every step.
Class: Metabolism > Xenobiotics biodegradation and metabolism

Reactions:
Trinitrotoluene => 4-Hydroxylamino-2,6-dinitrotoluene. Trinitrotoluene + 2 NADPH + 2 H+ <=> 4-Hydroxylamino-2,6-dinitrotoluene + 2 NADP+ + H2O (R08014, EC 1.-.-.-). Catalysed by N-ethylmaleimide reductase: FXF46_03335, FXF46_11990.
Trinitrotoluene => 4-Hydroxylamino-2,6-dinitrotoluene. Trinitrotoluene + 2 NADH + 2 H+ <=> 4-Hydroxylamino-2,6-dinitrotoluene + 2 NAD+ + H2O (R08017, EC 1.-.-.-). Catalysed by N-ethylmaleimide reductase: FXF46_03335, FXF46_11990.
Trinitrotoluene => 2-Hydroxylamino-4,6-dinitrotoluene. Trinitrotoluene + 2 NADH + 2 H+ <=> 2-Hydroxylamino-4,6-dinitrotoluene + 2 NAD+ + H2O (R08042, EC 1.-.-.-). Catalysed by N-ethylmaleimide reductase: FXF46_03335, FXF46_11990.
